Organism: Limnohabitans planktonicus II-D5. Proteins placed by automatic annotation (unreviewed entries).

Sub-pathway: heme O from protoheme
Step 1 of 1: heme o synthase (EC 2.5.1.141). Genes: ctaB (H663_012290, A0A2T7UC72)
  heme b + (2E,6E)-farnesyl diphosphate + H2O = Fe(II)-heme o + diphosphate [RHEA:28070]

Pathway: heme O biosynthesis (porphyrin-containing compound metabolism) in Limnohabitans planktonicus II-D5.
